Glycolysis in Streptomyces clavuligerus F613 1
Subsystem of EMBL GEMs Streptomyces clavuligerus F613 1, a genome-scale metabolic model of Streptomyces clavuligerus F613 1. It holds 3 reactions and 2 genes.
The model file names no subsystems; reactions are grouped by the subsystem or pathway that their identifiers have in BiGG, VMH, KEGG or MetaCyc, so a group may be only a fragment of its pathway.

1. Dehydrogluconokinase, EC 2.7.1.13
   ATP + 2 H+ + 2-Dehydro-D-gluconate -> ADP + 6-Phospho-2-dehydro-D-gluconate  (cytosol)
   Genes: CRV15_RS08970 [WP_003961658_1]

2. Phosphogluconate 2 dehydrogenase, EC 1.1.1.43
   Nicotinamide adenine dinucleotide phosphate - reduced + 6-Phospho-2-dehydro-D-gluconate <-> 6-Phospho-D-gluconate + 2 H+ + Nicotinamide adenine dinucleotide phosphate  (cytosol)
   Genes: CRV15_RS01205 [WP_003956332_1]

3. GADktpp, EC 1.1.99.3
   Flavin adenine dinucleotide oxidized [cytosol] + D-Gluconate [periplasm] <-> Flavin adenine dinucleotide reduced [cytosol] + 2-Dehydro-D-gluconate [periplasm]